L-proline degradation into L-glutamate in Neisseria animalis

Class: Amino-acid degradation. Proteins placed by automatic annotation (unreviewed entries).

Sub-pathway: L-glutamate from L-proline
Step 2 of 2: L-glutamate gamma-semialdehyde dehydrogenase (EC 1.2.1.88); proline dehydrogenase (EC 1.5.5.2). Genes: putA (D0T90_06845, A0A5P3MRS8)
  L-glutamate 5-semialdehyde + NAD(+) + H2O = L-glutamate + NADH + 2 H(+) [RHEA:30235]
  L-proline + a quinone = (S)-1-pyrroline-5-carboxylate + a quinol + H(+) [RHEA:23784]
